MapMan bin: Cell wall organisation > pectin > rhamnogalacturonan II > biosynthesis > 2-keto-3-deoxymanno-octulosonic acid (KDO) biosynthesis > KDO-8-phosphate synthase
Species: Anthoceros agrestis
Database: MapMan bin assignment (PLAZA 5.0)
Identifier: 21.3.3.1.2.2
Parent bin: Cell wall organisation > pectin > rhamnogalacturonan II > biosynthesis > 2-keto-3-deoxymanno-octulosonic acid (KDO) biosynthesis

Genes assigned to this bin (1):
- AagrBONN_evm.TU.Sc2ySwM_344.2891
